MapMan bin: RNA processing > RNA 3'-end processing > mRNA polyadenylation > Cleavage Stimulatory Factor (CstF) complex
Species: Capsicum annuum
Database: MapMan bin assignment (PLAZA 5.0)
Identifier: 16.3.1.3
Parent bin: RNA processing > RNA 3'-end processing > mRNA polyadenylation
Child terms with annotated genes: RNA processing > RNA 3'-end processing > mRNA polyadenylation > Cleavage Stimulatory Factor (CstF) complex > component CstF77/Rna14 (2); RNA processing > RNA 3'-end processing > mRNA polyadenylation > Cleavage Stimulatory Factor (CstF) complex > component CstF64/Rna15 (2); RNA processing > RNA 3'-end processing > mRNA polyadenylation > Cleavage Stimulatory Factor (CstF) complex > component ESP1 (1)

RNA processing > RNA 3'-end processing > mRNA polyadenylation > Cleavage Stimulatory Factor (CstF) complex > component CstF77/Rna14 (2):
- CAN.G606.10
- CAN.G606.11

RNA processing > RNA 3'-end processing > mRNA polyadenylation > Cleavage Stimulatory Factor (CstF) complex > component CstF64/Rna15 (2):
CAN.G1166.27 CAN.G473.64

RNA processing > RNA 3'-end processing > mRNA polyadenylation > Cleavage Stimulatory Factor (CstF) complex > component ESP1 (1):
CAN.G1889.4
